# RNA processing > RNA surveillance > exosome complex > EXO9 core complex > component RRP45

Organism: Fragaria vesca
Source: MapMan bin assignment (PLAZA 5.0)

Genes assigned to this bin (1):
- FvH4_1g30010

Identifier: 16.4.1.1.5
Parent bin: RNA processing > RNA surveillance > exosome complex > EXO9 core complex
